Predicted complex FYB2-SKAP2
Organism: Homo sapiens
Complex Portal accession: CPX-13018

Components:
- SKAP2 (Src kinase-associated phosphoprotein 2, UniProt O75563)
- FYB2 (FYN-binding protein 2, UniProt Q5VWT5)

hu.MAP: huMAP3_00064.1
Evidence: machine learning method evidence used in automatic assertion (ECO:0008004)